Mycolic acid biosynthesis - Virgibacillus phasianinus
KEGG pathway vil00074
Organism: Virgibacillus phasianinus (Prokaryotes > Bacteria > Bacilli > Virgibacillus)
Projected from a reference pathway through KEGG orthologs, so not all of it need apply to this organism.
Class: Metabolism > Lipid metabolism

Mycolic acids are alpha-alkyl, beta-hydroxy long-chain fatty acids, which are essential components of the cell walls of mycobacteria and related bacteria such as Nocardia and Rhodococcus. The structures of mycolic acids are composed of a meromycolic chain and an alpha-branch. Functional groups and carbon chain lengths vary depending on the genus, species and strain levels of bacteria. Corynebacteria also synthesize mycolic acids, called corynomycolic acids, which are shorter and less modified than mycobacterial mycolic acids. In mycobacteria, the biosynthetic pathway starts with de novo synthesis and elongation of fatty acids by FAS I and FAS II, respectively. FAS II products undergo further elongation, desaturation and modification to produce meromycolic acids, while carboxylation of very-long-chain acyl-CoA further elongated by FAS I yields carboxyacyl-CoA (alpha-branch). Mycolic beta-ketoester formed by condensation of the activated meromycolic chain and the carboxylated acyl chain, upon reduction, leads to the mature mycolate, TMM (trehalose monomycolate). Mycolyltransferase (Ag85) then catalyzes the transfer of a mycolate from TMM to the cell wall arabinogalactan and to other TMMs to form mAGP and TDM (trehalose dimycolate), respectively.

## Reactions
- Malonyl-CoA + Acyl-carrier protein => Malonyl-[acyl-carrier protein]. Malonyl-CoA + Acyl-carrier protein <=> CoA + Malonyl-[acyl-carrier protein] (R01626, EC 2.3.1.39). Catalysed by [acyl-carrier-protein] S-malonyltransferase: fabD (CFK37_15845).
- Apo-[acyl-carrier protein] => Acyl-carrier protein. CoA + Apo-[acyl-carrier protein] <=> Adenosine 3',5'-bisphosphate + Acyl-carrier protein (R01625, EC 2.7.8.7). Catalysed by holo-[acyl-carrier protein] synthase: CFK37_03205.

## Compounds on the reference map, across all species
Acetyl-CoA; D-Glucose; Malonyl-CoA; Acyl-carrier protein; alpha,alpha-Trehalose; Malonyl-[acyl-carrier protein]; Long-chain acyl-CoA; Apo-[acyl-carrier protein]; Long-chain acyl-[acyl-carrier protein]; Very-long-chain acyl-CoA; Glucose monomycolate; Very-long-chain alpha-carboxyacyl-CoA; Long-chain 3-oxoacyl-[acyl-carrier protein]; Long-chain (3R)-3-hydroxyacyl-[acyl-carrier protein]; Long-chain trans-2-enoyl-[acyl-carrier protein]; Very-long-chain acyl-[acyl-carrier protein]; Very-long-chain 3-oxoacyl-[acyl-carrier protein]; Very-long-chain (3R)-3-hydroxyacyl-[acyl-carrier protein]; Very-long-chain trans-2-enoyl-[acyl-carrier protein]; Ultra-long-chain mono-unsaturated acyl-[acyl-carrier protein]; Ultra-long-chain mono-unsaturated 3-oxo-fatty acyl-[acyl-carrier protein]; Ultra-long-chain mono-unsaturated (3R)-3-hydroxyacyl-[acyl-carrier protein]; Ultra-long-chain mono-unsaturated trans-2-enoyl-[acyl-carrier protein]; Ultra-long-chain di-unsaturated acyl-[acyl-carrier protein]; Ultra-long-chain di-unsaturated 3-oxo-fatty acyl-[acyl-carrier protein]; Ultra-long-chain di-unsaturated (3R)-3-hydroxyacyl-[acyl-carrier protein]; Ultra-long-chain di-unsaturated trans-2-enoyl-[acyl-carrier protein]; Meromycolic acid; Meromycoloyl-[acp Pks13]; Trehalose mycolic-beta-ketoester; Trehalose monomycolate; Trehalose dimycolate; Mycolic acid; mAGP

## Related pathways
- Fatty acid biosynthesis; Starch and sucrose metabolism
